Organism: Silicimonas algicola KC90, genome GCF_003970735.1 (Alphaproteobacteria); 4 of 4 orthologous groups of one pathway present.

- SerA, Phosphoglycerate dehydrogenase (COG0111; EC 1.1.1.95): EF888_RS00740 (WP_109760622.1, 532 aa), EF888_RS14010 (WP_109758004.1, 329 aa), EF888_RS15555 (WP_109760965.1, 314 aa), EF888_RS17190 (WP_109759636.1, 312 aa)
- SerC, Phosphoserine aminotransferase (COG1932; EC 2.6.1.52): EF888_RS00735 (WP_109760623.1, 384 aa)
- SerB, Phosphoserine phosphatase (COG0560; EC 3.1.3.3): EF888_RS00730 (WP_109760677.1, 287 aa)
- GlyA, Glycine/serine hydroxymethyltransferase (COG0112; EC 2.1.2.1): EF888_RS14080 (WP_109757991.1, 432 aa), EF888_RS17490 (WP_109759581.1, 431 aa)

Pathway or system: Serine biosynthesis.
